FAD biosynthesis in Mycolicibacterium elephantis DSM 44368

Class: Cofactor biosynthesis. Proteins placed by automatic annotation (unreviewed entries).

Sub-pathway: FAD from FMN
Step 1 of 1: FAD synthase (EC 2.7.7.2); riboflavin kinase (EC 2.7.1.26). Genes: MELE44368_10310 (A0A439DZ48)
  FMN + ATP + H(+) = FAD + diphosphate [RHEA:17237]
  riboflavin + ATP = FMN + ADP + H(+) [RHEA:14357]
